MapMan bin: RNA biosynthesis > transcriptional regulation > transcription factor (PLATZ)
Species: Utricularia gibba
Database: MapMan bin assignment (PLAZA 5.0)
Identifier: 15.5.41
Parent bin: RNA biosynthesis > transcriptional regulation

Genes assigned to this bin (15):
- unitig_8.g3825
- unitig_578.g15780
- unitig_8.g4370
- unitig_52.g17207
- unitig_744.g24310
- unitig_699.g19785
- unitig_21.g20551
- unitig_8.g4907
- unitig_22.g5386
- unitig_749.g13775
- unitig_27.g25389
- unitig_578.g16099
- unitig_8.g4720
- unitig_0.g1838
- unitig_46.g17967
